Organism: Rattus norvegicus (translated from human by orthology)

Regulation collected from pathway and interaction resources:
Binding partners, no direction known: A0A0G2JUH9 [HuRI, IntAct; PMID 21516116, 25416956, 32296183]; A0A0G2K8J9 [HuRI, IntAct; PMID 25416956, 32296183]; A0A8I5ZTU1 [HuRI, IntAct; PMID 25416956, 32296183]; A6HQV7 [HuRI, IntAct; PMID 25416956, 32296183]; A6IXV7 [HuRI, IntAct; PMID 25416956, 32296183]; Brd4 [HINT, IntAct; PMID 33961781, 35016035]; Cep55 [HuRI, IntAct; PMID 25416956, 32296183]; Cog6 [HuRI, IntAct; PMID 27107012, 32296183]; Exosc8 [HuRI, IntAct; PMID 25416956, 32296183]; Fhl3 [HuRI, IntAct; PMID 25416956, 31515488, 32296183]; Fsd2 [HuRI, IntAct; PMID 25416956, 32296183]; Kpna3 [HINT, HuRI, IntAct; PMID 35016035, 32296183]; Krt31 [HuRI, IntAct; PMID 25416956, 32296183]; Krt33a [HuRI, IntAct; PMID 25416956, 32296183]; Krt40 [HuRI, IntAct; PMID 25416956, 32296183]; Ldoc1 [HuRI, IntAct; PMID 25416956, 32296183]; Mid2 [HuRI, IntAct; PMID 25416956, 32296183]; Pstpip1 [HuRI, IntAct; PMID 25416956, 32296183]; Traf2 [HuRI, IntAct; PMID 25416956, 32296183]; Trim23 [HuRI, InnateDB, IntAct; PMID 25416956, 32296183]; Zfp212 [HuRI, IntAct; PMID 25416956, 31515488, 32296183]

Target: A0A8I5XZW6
Identifier: A0A8I5XZW6